Organism: Gallus gallus

Receptors in cell-cell communication lists:
1. LRP1 (Low-density lipoprotein receptor-related protein 1): listed by ConnectomeDB2025; inferred from the human pair; PMID 36028175

Ligand: ADAMTS1